Organism: Capsella grandiflora
Source: PlantRegMap
Method: promoter scan with the factor's binding motif, no further support

Genes with the motif in their promoter (501):
Cagra.0003s0015, Cagra.0003s0018, Cagra.0005s0007, Cagra.0007s0017, Cagra.0013s0002, Cagra.0026s0003, Cagra.0026s0017, Cagra.0050s0137, Cagra.0053s0004, Cagra.0053s0026, Cagra.0062s0028, Cagra.0069s0006, Cagra.0084s0075, Cagra.0084s0076, Cagra.0090s0010, Cagra.0090s0015, Cagra.0096s0037, Cagra.0096s0046, Cagra.0104s0019, Cagra.0114s0023, Cagra.0114s0067, Cagra.0120s0002, Cagra.0133s0006, Cagra.0133s0018, Cagra.0154s0005,
Cagra.0154s0008, Cagra.0154s0009, Cagra.0154s0021, Cagra.0159s0001, Cagra.0160s0007, Cagra.0173s0006, Cagra.0202s0041, Cagra.0218s0002, Cagra.0218s0008, Cagra.0239s0020, Cagra.0248s0013, Cagra.0248s0021, Cagra.0255s0016, Cagra.0255s0024, Cagra.0268s0017, Cagra.0268s0018, Cagra.0301s0075, Cagra.0301s0078, Cagra.0316s0049, Cagra.0334s0017, Cagra.0342s0030, Cagra.0342s0058, Cagra.0352s0021, Cagra.0352s0037, Cagra.0380s0030,
Cagra.0402s0022, Cagra.0402s0050, Cagra.0410s0004, Cagra.0410s0014, Cagra.0430s0013, Cagra.0430s0018, Cagra.0434s0050, Cagra.0434s0051, Cagra.0444s0001, Cagra.0483s0027, Cagra.0483s0052, Cagra.0495s0030, Cagra.0495s0040, Cagra.0503s0004, Cagra.0534s0035, Cagra.0549s0003, Cagra.0551s0053, Cagra.0551s0068, Cagra.0566s0015, Cagra.0566s0016, Cagra.0568s0069, Cagra.0568s0070, Cagra.0568s0095, Cagra.0569s0001, Cagra.0578s0046,
Cagra.0578s0058, Cagra.0605s0031, Cagra.0605s0079, Cagra.0605s0080, Cagra.0605s0107, Cagra.0618s0001, Cagra.0628s0005, Cagra.0635s0006, Cagra.0664s0049, Cagra.0664s0059, Cagra.0664s0064, Cagra.0664s0070, Cagra.0664s0078, Cagra.0686s0026, Cagra.0686s0028, Cagra.0690s0014, Cagra.0690s0018, Cagra.0690s0047, Cagra.0698s0011, Cagra.0698s0012, Cagra.0698s0016, Cagra.0701s0019, Cagra.0701s0025, Cagra.0701s0030, Cagra.0701s0031,
Cagra.0753s0038, Cagra.0769s0023, Cagra.0799s0067, Cagra.0824s0001, Cagra.0824s0002, Cagra.0824s0025, Cagra.0824s0102, Cagra.0824s0121, Cagra.0824s0129, Cagra.0834s0011, Cagra.0834s0020, Cagra.0834s0053, Cagra.0846s0003, Cagra.0846s0005, Cagra.0853s0001, Cagra.0876s0021, Cagra.0876s0038, Cagra.0876s0039, Cagra.0878s0004, Cagra.0891s0018, Cagra.0891s0080, Cagra.0897s0018, Cagra.0897s0029, Cagra.0897s0063, Cagra.0897s0093,
Cagra.0906s0009, Cagra.0906s0028, Cagra.0909s0007, Cagra.0914s0001, Cagra.0914s0003, Cagra.0914s0004, Cagra.0917s0004, Cagra.0917s0052, Cagra.0925s0017, Cagra.0926s0065, Cagra.0946s0001, Cagra.0946s0007, Cagra.0946s0024, Cagra.0993s0037, Cagra.0993s0042, Cagra.0993s0054, Cagra.1004s0008, Cagra.1004s0010, Cagra.1013s0028, Cagra.10304s0006, Cagra.10304s0007, Cagra.10304s0022, Cagra.1036s0023, Cagra.10427s0022, Cagra.10445s0010,
Cagra.10445s0011, Cagra.10445s0012, Cagra.1062s0013, Cagra.1062s0061, Cagra.11075s0001, Cagra.11277s0001, Cagra.1131s0002, Cagra.1131s0003, Cagra.1136s0016, Cagra.1150s0003, Cagra.1150s0027, Cagra.1157s0029, Cagra.1194s0018, Cagra.1194s0043, Cagra.1195s0019, Cagra.1195s0020, Cagra.1209s0005, Cagra.12114s0001, Cagra.1211s0014, Cagra.1226s0045, Cagra.1226s0059, Cagra.1226s0060, Cagra.1226s0062, Cagra.12328s0003, Cagra.1232s0006,
Cagra.12401s0001, Cagra.12458s0001, Cagra.12609s0004, Cagra.1261s0005, Cagra.1261s0019, Cagra.1262s0016, Cagra.1268s0018, Cagra.12963s0002, Cagra.13025s0002, Cagra.1305s0024, Cagra.13170s0008, Cagra.1317s0011, Cagra.1317s0057, Cagra.1317s0071, Cagra.1317s0085, Cagra.13365s0007, Cagra.13596s0005, Cagra.1364s0008, Cagra.1365s0064, Cagra.1365s0110, Cagra.1365s0111, Cagra.1365s0126, Cagra.13768s0010, Cagra.13780s0001, Cagra.1378s0004,
Cagra.13847s0002, Cagra.13897s0001, Cagra.1390s0002, Cagra.1393s0001, Cagra.1393s0002, Cagra.1398s0010, Cagra.1398s0040, Cagra.14002s0008, Cagra.1424s0001, Cagra.14421s0001, Cagra.1443s0018, Cagra.14571s0010, Cagra.14988s0001, Cagra.1504s0055, Cagra.1508s0016, Cagra.1508s0018, Cagra.1508s0019, Cagra.1508s0036, Cagra.1508s0086, Cagra.1508s0157, Cagra.1508s0158, Cagra.1517s0002, Cagra.1533s0003, Cagra.1535s0012, Cagra.1549s0001,
Cagra.1561s0004, Cagra.1561s0030, Cagra.1561s0059, Cagra.1561s0060, Cagra.1562s0021, Cagra.1562s0030, Cagra.1562s0031, Cagra.1582s0014, Cagra.15831s0001, Cagra.1587s0001, Cagra.1619s0001, Cagra.1619s0002, Cagra.1619s0006, Cagra.1619s0010, Cagra.1626s0015, Cagra.1626s0016, Cagra.1626s0036, Cagra.1629s0068, Cagra.1637s0002, Cagra.1637s0003, Cagra.1637s0004, Cagra.1655s0037, Cagra.1655s0046, Cagra.1655s0047, Cagra.1655s0065,
Cagra.1659s0006, Cagra.1659s0008, Cagra.1670s0007, Cagra.1671s0003, Cagra.1671s0005, Cagra.1671s0051, Cagra.1671s0136, Cagra.1671s0151, Cagra.1671s0229, Cagra.1671s0237, Cagra.1671s0254, Cagra.1671s0265, Cagra.1671s0275, Cagra.1671s0328, Cagra.1671s0329, Cagra.1718s0007, Cagra.1725s0040, Cagra.1725s0041, Cagra.17308s0005, Cagra.1735s0006, Cagra.17450s0001, Cagra.1772s0017, Cagra.1772s0030, Cagra.1777s0034, Cagra.1777s0035,
Cagra.17816s0001, Cagra.1822s0011, Cagra.1822s0022, Cagra.1838s0018, Cagra.1838s0023, Cagra.1838s0028, Cagra.1850s0024, Cagra.18565s0001, Cagra.1884s0011, Cagra.1891s0003, Cagra.1891s0017, Cagra.1917s0011, Cagra.1917s0017, Cagra.1952s0023, Cagra.1961s0006, Cagra.1961s0017, Cagra.1961s0045, Cagra.1968s0010, Cagra.1968s0030, Cagra.1968s0045, Cagra.1968s0086, Cagra.1968s0115, Cagra.1981s0041, Cagra.1986s0006, Cagra.2007s0035,
Cagra.20132s0006, Cagra.2021s0006, Cagra.2026s0015, Cagra.20583s0001, Cagra.20715s0001, Cagra.20753s0001, Cagra.2097s0002, Cagra.2097s0009, Cagra.2098s0037, Cagra.2098s0046, Cagra.21102s0004, Cagra.2117s0013, Cagra.2117s0026, Cagra.2117s0030, Cagra.21612s0001, Cagra.2174s0003, Cagra.2179s0044, Cagra.2230s0003, Cagra.2230s0007, Cagra.2233s0002, Cagra.2238s0035, Cagra.2238s0067, Cagra.2238s0068, Cagra.2240s0038, Cagra.2240s0039,
Cagra.2248s0025, Cagra.2248s0026, Cagra.22929s0002, Cagra.2315s0003, Cagra.2350s0054, Cagra.2350s0076, Cagra.2350s0089, Cagra.23712s0001, Cagra.2374s0020, Cagra.2374s0047, Cagra.2374s0055, Cagra.23824s0001, Cagra.2383s0009, Cagra.2453s0002, Cagra.2453s0003, Cagra.2455s0001, Cagra.24647s0001, Cagra.2493s0001, Cagra.2494s0011, Cagra.2494s0012, Cagra.2495s0001, Cagra.2515s0022, Cagra.2564s0024, Cagra.25895s0002, Cagra.2611s0002,
Cagra.2623s0001, Cagra.2636s0001, Cagra.2641s0013, Cagra.26484s0001, Cagra.2654s0001, Cagra.2654s0006, Cagra.2673s0001, Cagra.27189s0001, Cagra.27517s0001, Cagra.2830s0001, Cagra.2848s0012, Cagra.2848s0067, Cagra.2848s0068, Cagra.2848s0069, Cagra.2849s0016, Cagra.2849s0017, Cagra.28542s0001, Cagra.28934s0001, Cagra.2897s0023, Cagra.2897s0024, Cagra.2925s0015, Cagra.2925s0029, Cagra.2925s0045, Cagra.29644s0001, Cagra.2991s0009,
Cagra.29993s0001, Cagra.30288s0001, Cagra.3050s0003, Cagra.3132s0012, Cagra.3132s0027, Cagra.3166s0010, Cagra.3166s0011, Cagra.3181s0008, Cagra.3181s0019, Cagra.3267s0001, Cagra.3271s0008, Cagra.3285s0006, Cagra.3346s0002, Cagra.3356s0059, Cagra.3356s0082, Cagra.3359s0008, Cagra.3366s0013, Cagra.3371s0001, Cagra.3374s0004, Cagra.3434s0005, Cagra.3501s0014, Cagra.3501s0166, Cagra.3501s0167, Cagra.3519s0008, Cagra.3527s0013,
Cagra.3534s0001, Cagra.3553s0002, Cagra.3568s0005, Cagra.3631s0013, Cagra.3678s0002, Cagra.3706s0013, Cagra.3802s0010, Cagra.3807s0004, Cagra.3899s0001, Cagra.3924s0019, Cagra.3954s0005, Cagra.3954s0006, Cagra.3954s0024, Cagra.4031s0004, Cagra.4031s0040, Cagra.4082s0007, Cagra.4082s0018, Cagra.4093s0029, Cagra.4137s0006, Cagra.4138s0030, Cagra.4247s0016, Cagra.4290s0008, Cagra.4327s0010, Cagra.4331s0005, Cagra.4395s0023,
Cagra.4395s0060, Cagra.4395s0129, Cagra.4395s0135, Cagra.4395s0153, Cagra.4395s0157, Cagra.4395s0211, Cagra.4396s0063, Cagra.4415s0001, Cagra.4701s0008, Cagra.4701s0009, Cagra.4714s0002, Cagra.4734s0004, Cagra.4734s0005, Cagra.4808s0001, Cagra.4845s0006, Cagra.4845s0007, Cagra.4909s0022, Cagra.4909s0050, Cagra.4936s0002, Cagra.4961s0008, Cagra.5070s0010, Cagra.5118s0019, Cagra.5118s0027, Cagra.5163s0006, Cagra.5224s0001,
Cagra.5249s0027, Cagra.5346s0002, Cagra.5458s0001, Cagra.5458s0003, Cagra.5476s0004, Cagra.5518s0001, Cagra.5588s0017, Cagra.5597s0001, Cagra.5647s0021, Cagra.5647s0049, Cagra.5647s0060, Cagra.5650s0005, Cagra.5770s0008, Cagra.5954s0010, Cagra.6133s0011, Cagra.6133s0025, Cagra.6160s0028, Cagra.6254s0045, Cagra.6372s0004, Cagra.6400s0002, Cagra.6420s0004, Cagra.6456s0003, Cagra.6612s0002, Cagra.6617s0004, Cagra.6624s0041,
Cagra.6845s0026, Cagra.6845s0054, Cagra.6925s0001, Cagra.6942s0033, Cagra.6943s0023, Cagra.7094s0015, Cagra.7167s0006, Cagra.7169s0002, Cagra.7309s0002, Cagra.7423s0001, Cagra.7526s0029, Cagra.7750s0001, Cagra.7937s0002, Cagra.8111s0011, Cagra.8153s0001, Cagra.8284s0003, Cagra.8372s0012, Cagra.8372s0014, Cagra.8472s0002, Cagra.8477s0009, Cagra.8658s0002, Cagra.8996s0011, Cagra.9017s0009, Cagra.9217s0020, Cagra.9217s0029,
Cagra.9217s0032

Regulon: Cagra.5497s0009 targets
